Pathway: Butanoate metabolism - Alysiella crassa
KEGG pathway acrs00650
Organism: Alysiella crassa (Prokaryotes > Bacteria > Betaproteobacteria > Alysiella)
The steps and any description are KEGG's general ones. This genome's genes are matched to them by orthology.
Class: Metabolism > Carbohydrate metabolism

Reactions:
  Succinate semialdehyde => Succinate. Succinate semialdehyde + NAD+ + H2O <=> Succinate + NADH + H+ (R00713, EC 1.2.1.16). Catalysed by succinate-semialdehyde dehydrogenase / glutarate-semialdehyde dehydrogenase: LVJ80_06510.
  Succinate semialdehyde => Succinate. Succinate semialdehyde + NADP+ + H2O <=> Succinate + NADPH + H+ (R00714, EC 1.2.1.16, 1.2.1.79). Catalysed by succinate-semialdehyde dehydrogenase / glutarate-semialdehyde dehydrogenase: LVJ80_06510.
  Succinate <=> Fumarate. Quinone + Succinate <=> Hydroquinone + Fumarate (R02164, EC 1.3.5.1). Catalysed by succinate dehydrogenase iron-sulfur subunit: LVJ80_07880; succinate dehydrogenase cytochrome b subunit: sdhC (LVJ80_07895); succinate dehydrogenase membrane anchor subunit: sdhD (LVJ80_07890).
  Pyruvate => (S)-2-Acetolactate. (S)-2-Acetolactate + CO2 <=> 2 Pyruvate (R00226, EC 2.2.1.6). Catalysed by acetolactate synthase I/III small subunit: ilvN (LVJ80_10840).
  Succinyl-CoA <=> Succinate. Succinyl-CoA + Acetate <=> Acetyl-CoA + Succinate (R10343, EC 2.8.3.18). Catalysed by succinyl-CoA:acetate CoA-transferase: LVJ80_11185.
